# Non-homologous end-joining - Mycolicibacter hiberniae
KEGG pathway mhib03450
Organism: Mycolicibacter hiberniae (Prokaryotes > Bacteria > Actinomycetota > Mycolicibacter)
The steps and any description are KEGG's general ones. This genome's genes are matched to them by orthology.
Class: Genetic Information Processing > Replication and repair

Genes
ligD (MHIB_03700): multifunctional non-homologous end joining protein LigD [K01971; EC 6.5.1.1]
mku (MHIB_03690): DNA end-binding protein Ku [K10979]
